A KEGG organism pathway
Organism: Desulfosarcina variabilis (Prokaryotes > Bacteria > Thermodesulfobacteriota > Desulfosarcina)
Genes are placed on KEGG's reference pathway by orthology. The organism may not use every step.
Only part of this genome's gene assignments is listed here.

## Genes
- Dvar_76040: PtsH: phosphocarrier protein HPr [K02784]

Name of this pathway: Phosphotransferase system (PTS) - Desulfosarcina variabilis
KEGG pathway dvr02060
Class: Environmental Information Processing > Membrane transport

The phosphoenolpyruvate (PEP)-dependent phosphotransferase system (PTS) is a major mechanism used by bacteria for uptake of carbohydrates, particularly hexoses, hexitols, and disaccharides, where the source of energy is from PEP. The PTS consists of two general components, enzyme I (EI) and histidine phosphocarrier protein (HPr), and of membrane-bound sugar specific permeases (enzymes II). Each enzyme II (EII) complex consists of one or two hydrophobic integral membrane domains (domains C and D) and two hydrophilic domains (domains A and B). EII complexes may exist as distinct proteins or as a single multidomain protein. The PTS catalyzes the uptake of carbohydrates and their conversion into their respective phosphoesters during transport. There are four successive phosphoryl transfers in the PTS. Initial autophosphorylation of EI, using PEP as a substrate, is followed by transfer of the phosphoryl group from EI to HPr. EIIA catalyzes the self-phosphoryl transfer from HPr after which the phosphoryl group is transferred to histidine or cysteine residues of EIIB. The sugar is transported through the membrane-bound EIIC and is phosphorylated by the appropriate sugar-specific EIIB.
